# Cobalamin transport and metabolism - Sphingopyxis sp. J-6
KEGG pathway spjj04980
Organism: Sphingopyxis sp. J-6 (Prokaryotes > Bacteria > Alphaproteobacteria > Sphingopyxis)
Genes are placed on KEGG's reference pathway by orthology. The organism may not use every step.
Class: Organismal Systems > Digestive system

## Interactions and regulation (reference wiring, genes placed by orthology)
- V6U71_19095 [MMAB] activates Cob(II)alamin by binding.
- Cobamide coenzyme activates scpA.

## Genes
- V6U71_19095: cob(I)yrinic acid a,c-diamide adenosyltransferase [K00798; EC 2.5.1.17]
- scpA (V6U71_08930): (GenBank) methylmalonyl-CoA mutase [K01847; EC 5.4.99.2]
- metH (V6U71_12470): (GenBank) methionine synthase [K00548; EC 2.1.1.13]
- V6U71_12480: homocysteine S-methyltransferase family protein [K00548; EC 2.1.1.13]
